Pathway: Pentose phosphate pathway - Pseudoxanthomonas daejeonensis
KEGG pathway pdd00030
Organism: Pseudoxanthomonas daejeonensis (Prokaryotes > Bacteria > other Gammaproteobacteria > Pseudoxanthomonas)
The steps and any description are KEGG's general ones. This genome's genes are matched to them by orthology.
Only part of this genome's gene assignments is listed here.
Class: Metabolism > Carbohydrate metabolism

Pentose phosphate pathway (Pentose phosphate cycle) (module M00004, complete in this genome)
Step 1: beta-D-Glucose 6-phosphate => D-Glucono-1,5-lactone 6-phosphate. beta-D-Glucose 6-phosphate + NADP+ <=> D-Glucono-1,5-lactone 6-phosphate + NADPH + H+ (R02736, EC 1.1.1.363, 1.1.1.49). Catalysed by glucose-6-phosphate 1-dehydrogenase: zwf (MNQ95_15650). Alternatively: beta-D-Glucose 6-phosphate + NAD+ <=> D-Glucono-1,5-lactone 6-phosphate + NADH + H+ (R10907, EC 1.1.1.363). Catalysed by glucose-6-phosphate 1-dehydrogenase: zwf.
Step 2: D-Glucono-1,5-lactone 6-phosphate => 6-Phospho-D-gluconate. D-Glucono-1,5-lactone 6-phosphate + H2O <=> 6-Phospho-D-gluconate (R02035, EC 3.1.1.31). Catalysed by 6-phosphogluconolactonase: pgl (MNQ95_15660).
Step 3: 6-Phospho-D-gluconate => D-Ribulose 5-phosphate. 6-Phospho-D-gluconate + NADP+ <=> D-Ribulose 5-phosphate + CO2 + NADPH + H+ (R01528, EC 1.1.1.44). Catalysed by 6-phosphogluconate dehydrogenase: gnd (MNQ95_09090). Alternatively: 6-Phospho-D-gluconate + NAD+ <=> D-Ribulose 5-phosphate + CO2 + NADH + H+ (R10221, EC 1.1.1.343). Catalysed by 6-phosphogluconate dehydrogenase: gnd.
Step 4: D-Ribulose 5-phosphate <=> D-Xylulose 5-phosphate (R01529, EC 5.1.3.1). Catalysed by ribulose-phosphate 3-epimerase: rpe (MNQ95_09470).
Step 5: From the product of step 3: D-Ribulose 5-phosphate <=> D-Ribose 5-phosphate. D-Ribose 5-phosphate <=> D-Ribulose 5-phosphate (R01056, EC 5.3.1.6). Catalysed by ribose 5-phosphate isomerase A: rpiA (MNQ95_03720).
Step 6: D-Ribose 5-phosphate + D-Xylulose 5-phosphate <=> Sedoheptulose 7-phosphate + D-Glyceraldehyde 3-phosphate. Sedoheptulose 7-phosphate + D-Glyceraldehyde 3-phosphate <=> D-Ribose 5-phosphate + D-Xylulose 5-phosphate (R01641, EC 2.2.1.1). Catalysed by transketolase: tkt (MNQ95_02970).
Step 7: Sedoheptulose 7-phosphate + D-Glyceraldehyde 3-phosphate <=> D-Erythrose 4-phosphate + D-Fructose 6-phosphate (R08575, EC 2.2.1.2). Catalysed by transaldolase: MNQ95_10440.
Step 8: D-Erythrose 4-phosphate + D-Xylulose 5-phosphate <=> D-Fructose 6-phosphate + D-Glyceraldehyde 3-phosphate. D-Fructose 6-phosphate + D-Glyceraldehyde 3-phosphate <=> D-Erythrose 4-phosphate + D-Xylulose 5-phosphate (R01067, EC 2.2.1.1). Catalysed by transketolase: tkt.
Step 9: D-Fructose 6-phosphate <=> alpha-D-Glucose 6-phosphate. alpha-D-Glucose 6-phosphate <=> D-Fructose 6-phosphate (R13199, EC 5.3.1.9). Catalysed by glucose-6-phosphate isomerase: pgi (MNQ95_11995).
Step 10: alpha-D-Glucose 6-phosphate <=> beta-D-Glucose 6-phosphate (R02739, EC 5.3.1.9). Catalysed by glucose-6-phosphate isomerase: pgi.

Entner-Doudoroff pathway, glucose-6P => glyceraldehyde-3P + pyruvate (module M00008, complete in this genome)
Step 1: beta-D-Glucose 6-phosphate => D-Glucono-1,5-lactone 6-phosphate. Reaction R02736 (zwf), as in step 1 of module M00004.
Step 2: D-Glucono-1,5-lactone 6-phosphate => 6-Phospho-D-gluconate. Reaction R02035 (pgl), as in step 2 of module M00004.
Step 3: 6-Phospho-D-gluconate => 2-Dehydro-3-deoxy-6-phospho-D-gluconate. 6-Phospho-D-gluconate <=> 2-Dehydro-3-deoxy-6-phospho-D-gluconate + H2O (R02036, EC 4.2.1.12). Catalysed by phosphogluconate dehydratase: edd (MNQ95_15665).
Step 4: 2-Dehydro-3-deoxy-6-phospho-D-gluconate <=> D-Glyceraldehyde 3-phosphate + Pyruvate (R05605, EC 4.1.2.14). Catalysed by 2-dehydro-3-deoxyphosphogluconate aldolase / (4S)-4-hydroxy-2-oxoglutarate aldolase: eda (MNQ95_15670).

Further reactions
D-Fructose 6-phosphate => D-Fructose 1,6-bisphosphate. ATP + D-Fructose 6-phosphate <=> ADP + D-Fructose 1,6-bisphosphate (R00756, EC 2.7.1.11). Catalysed by ATP-dependent phosphofructokinase / diphosphate-dependent phosphofructokinase: MNQ95_03795.
D-Fructose 1,6-bisphosphate <=> D-Glyceraldehyde 3-phosphate. D-Fructose 1,6-bisphosphate <=> Glycerone phosphate + D-Glyceraldehyde 3-phosphate (R01068, EC 4.1.2.13). Catalysed by fructose-bisphosphate aldolase, class I: MNQ95_06255, MNQ95_10450.
D-Ribose 5-phosphate <=> 5-Phospho-alpha-D-ribose 1-diphosphate. ATP + D-Ribose 5-phosphate <=> AMP + 5-Phospho-alpha-D-ribose 1-diphosphate (R01049, EC 2.7.6.1). Catalysed by ribose-phosphate pyrophosphokinase: MNQ95_02695.
2-Dehydro-3-deoxy-D-gluconate => 2-Dehydro-3-deoxy-6-phospho-D-gluconate. ATP + 2-Dehydro-3-deoxy-D-gluconate <=> ADP + 2-Dehydro-3-deoxy-6-phospho-D-gluconate (R01541, EC 2.7.1.45). Catalysed by 2-dehydro-3-deoxygluconokinase: MNQ95_06430.
D-Fructose 6-phosphate <=> D-Fructose 1,6-bisphosphate. Diphosphate + D-Fructose 6-phosphate <=> Orthophosphate + D-Fructose 1,6-bisphosphate (R00764, EC 2.7.1.90). Catalysed by ATP-dependent phosphofructokinase / diphosphate-dependent phosphofructokinase: MNQ95_03795.
alpha-D-Glucose 6-phosphate <=> beta-D-Fructose 6-phosphate (R02740, EC 5.3.1.9). Catalysed by glucose-6-phosphate isomerase: pgi.
D-Gluconic acid => 6-Phospho-D-gluconate. ATP + D-Gluconic acid <=> ADP + 6-Phospho-D-gluconate (R01737, EC 2.7.1.12). Catalysed by gluconokinase: MNQ95_07540.
D-Gluconic acid <=> 2-Keto-D-gluconic acid. D-Gluconic acid + NADP+ <=> 2-Keto-D-gluconic acid + NADPH + H+ (R01739, EC 1.1.1.215). Catalysed by glyoxylate/hydroxypyruvate/2-ketogluconate reductase: MNQ95_00690.
D-Glucono-1,5-lactone => D-Gluconic acid. D-Glucono-1,5-lactone + H2O <=> D-Gluconic acid (R01519, EC 3.1.1.17). Catalysed by gluconolactonase: MNQ95_07255.
D-Ribose <=> D-Ribose 5-phosphate. ATP + D-Ribose <=> ADP + D-Ribose 5-phosphate (R01051, EC 2.7.1.15). Catalysed by ribokinase: MNQ95_03440.
alpha-D-Ribose 1-phosphate <=> D-Ribose 5-phosphate (R01057, EC 5.4.2.2). Catalysed by phosphomannomutase / phosphoglucomutase: MNQ95_05595, MNQ95_09795.
Deoxyribose <=> 2-Deoxy-D-ribose 5-phosphate. 2-Deoxy-D-ribose 5-phosphate + ADP <=> Deoxyribose + ATP (R02750, EC 2.7.1.15). Catalysed by ribokinase: MNQ95_03440.

Modules complete in this genome
Glucuronate degradation, glucuronate => pyruvate + glyceraldehyde-3P (M00061)
Pentose phosphate pathway (Pentose phosphate cycle) (M00004)
PRPP biosynthesis, ribose-5P => PRPP (M00005)
Pentose phosphate pathway, oxidative phase, glucose-6P => ribulose-5P (M00006)
Pentose phosphate pathway, non-oxidative phase, fructose-6P => ribose-5P (M00007)
Entner-Doudoroff pathway, glucose-6P => glyceraldehyde-3P + pyruvate (M00008)
